D-ribose degradation in Tetradesmus obliquus

Class: Carbohydrate metabolism. Proteins placed by automatic annotation (unreviewed entries).

Sub-pathway: D-ribose 5-phosphate from beta-D-ribopyranose
Step 2 of 2: ribokinase (EC 2.7.1.15). Genes: BQ4739_LOCUS10943 (A0A383W280), BQ4739_LOCUS14231 (A0A383W9V9)
  D-ribose + ATP = D-ribose 5-phosphate + ADP + H(+) [RHEA:13697]
